Base excision repair - Mycobacterium dioxanotrophicus
KEGG pathway mdx03410
Organism: Mycobacterium dioxanotrophicus (Prokaryotes > Bacteria > Actinomycetota > Mycobacterium)
Genes are placed on KEGG's reference pathway by orthology. The organism may not use every step.
Class: Genetic Information Processing > Replication and repair

Base excision repair (BER) is the predominant DNA damage repair pathway for the processing of small base lesions, derived from oxidation and alkylation damages. BER is normally defined as DNA repair initiated by lesion-specific DNA glycosylases and completed by either of the two sub-pathways: short-patch BER where only one nucleotide is replaced and long-patch BER where 2-13 nucleotides are replaced. Each sub-pathway of BER relies on the formation of protein complexes that assemble at the site of the DNA lesion and facilitate repair in a coordinated fashion. This process of complex formation appears to provide an increase in specificity and efficiency to the BER pathway, thereby facilitating the maintenance of genome integrity by preventing the accumulation of highly toxic repair intermediates.

Genes:
* BTO20_03645: endonuclease III [K10773; EC 3.2.2.-, 4.2.99.18]
* BTO20_23350: uracil-DNA glycosylase [K03648; EC 3.2.2.27]
* BTO20_04200: adenine glycosylase [K03575; EC 3.2.2.31]
* BTO20_14605: 3-methyladenine DNA glycosylase [K03652; EC 3.2.2.21]
* BTO20_20135: molybdenum metabolism regulator [K10798; EC 2.4.2.-]
* BTO20_29020: endonuclease VIII [K10563; EC 3.2.2.23, 4.2.99.18]
* BTO20_23255: DNA-formamidopyrimidine glycosylase [K10563; EC 3.2.2.23, 4.2.99.18]
* BTO20_11705: DNA glycosylase [K05522; EC 3.2.2.-, 4.2.99.18]
* BTO20_26635: DNA glycosylase [K05522; EC 3.2.2.-, 4.2.99.18]
* BTO20_09925: DNA-3-methyladenine glycosylase [K13529; EC 3.2.2.21]
* BTO20_09070: 3-methyladenine DNA glycosylase [K01246; EC 3.2.2.20]
* BTO20_26320: uracil-DNA glycosylase [K21929; EC 3.2.2.27]
* BTO20_09325: hypothetical protein [K21929; EC 3.2.2.27]
* BTO20_27075: exodeoxyribonuclease III [K01142; EC 3.1.11.2]
* BTO20_31840: exodeoxyribonuclease III [K01142; EC 3.1.11.2]
* BTO20_07255: deoxyribonuclease IV [K01151; EC 3.1.21.2]
* BTO20_14300: DNA polymerase I [K02335; EC 2.7.7.7]
* BTO20_23635: DNA ligase (NAD(+)) LigA [K01972; EC 6.5.1.2]
